AGORA2 Enterorhabdus mucosicola DSM 19490: Pyruvate metabolism
Organism: Enterorhabdus mucosicola DSM 19490
7 reactions and 11 genes.

- Acetyl-CoA + Carboxybiotin-carboxyl-carrier protein => Holocarboxylase (biotin covalent bound to Lys residue of apoC) + Malonyl-CoA in the cytosol. Acetyl-CoA:carbon-dioxide ligase (ADP-forming) (EC 6.4.1.2), encoded by G503_RS13735 and unknown gene. MetaNetX MNXR48676.
- Acetate + ATP <=> Acetyl phosphate + ADP in the cytosol. acetate kinase (EC 2.7.2.1), encoded by G503_RS0102690. MetaNetX MNXR390.
- Acetyl-CoA + phosphate <=> Acetyl phosphate + CoA in the cytosol. phosphotransacetylase (EC 2.3.1.8), encoded by G503_RS0102685. MetaNetX MNXR4502.
- butanol + NAD+ <=> Butanal + H+ + NADH in the cytosol. alcohol dehydrogenase (butanol) (EC 1.1.1.-), encoded by unknown gene and G503_RS0100535. MetaNetX MNXR15352.
- H2O + (R)-S-lactoylglutathionate(1-) => Reduced glutathione + H+ + D-lactate in the cytosol. Hydroxyacylglutathione Hydrolase (EC 3.1.2.6), encoded by G503_RS0105900. Rhea 25248; KEGG R01736; MetaNetX MNXR100353.
- L-malate + NADP+ => CO2 + NADPH + Pyruvate in the cytosol. Malic Enzyme (NADP) (EC 1.1.1.40), encoded by G503_RS0109040. Rhea 18256; KEGG R00216; MetaNetX MNXR101443.
- Acetyl-CoA + CO2 + Reduced ferredoxin <=> CoA + Oxidized ferredoxin + H+ + Pyruvate in the cytosol. Pyruvate-flavodoxin oxidoreductase (EC 1.2.7.-) (EC 1.2.7.1), encoded by G503_RS14425 or G503_RS0108270 or G503_RS0108275 or (G503_RS0101785 or G503_RS0104500). MetaNetX MNXR84837.

Genes: G503_RS13735, G503_RS0102690, G503_RS0100535, G503_RS0105900, G503_RS0109040, G503_RS14425, G503_RS0108270, G503_RS0108275, G503_RS0101785, G503_RS0104500, G503_RS0102685